A KEGG organism pathway
Organism: Lutaonella thermophila JCM 15069
Derived from the reference map by orthology, which does not show that the pathway is active here.
Only part of this genome's gene assignments is listed here.

Reactions:
  UDP-glucose <=> UDP-alpha-D-galactose (R00291, EC 5.1.3.2). Catalysed by UDP-glucose 4-epimerase: galE (JCM15069_02960).

Name of this pathway: Amino sugar and nucleotide sugar metabolism - Lutaonella thermophila JCM 15069
KEGG pathway ltp00520
Class: Metabolism > Glycan biosynthesis and metabolism
